Type IV secretion system in Marinomonas algicola SM1966

Genome GCF_014805825.1 (Gammaproteobacteria); 3 of 18 orthologous groups present.

- VirB4, Type IV secretion system ATPase VirB4 (COG3451): IEZ33_RS10905 (WP_191600108.1, 799 aa)
- VirD4, Type IV secretion/DNA transfer system ATPase VirD4/TraG/TraD (COG3505): IEZ33_RS10990 (WP_191600120.1, 606 aa)
- TraF, Type IV secretion/DNA transfer system protease TraF (COG4959): IEZ33_RS10895 (WP_191600106.1, 170 aa)
Not found in this genome: VirB1 (COG6031), VirB2 (COG3838), VirB3 (COG3702), VirB5 (COG6032), VirB6 (COG3704), VirB7 (COG6033), VirB8 (COG3736), VirB9 (COG3504), VirB10 (COG2948), VirB11 (COG0630), VirD2 (COG3843), VirJ (COG3946), TrbD (COG5268), TrbF (COG3701), TrbL (COG3846)
